Ubiquinone biosynthesis in Pseudomonas caspiana

Class: Cofactor biosynthesis. Proteins placed by automatic annotation (unreviewed entries).

Member: chorismate lyase (EC 4.1.3.40). Genes: ubiC (AUC60_24335, A0A1Y3NUF6)
  chorismate = 4-hydroxybenzoate + pyruvate [RHEA:16505]
Member: 4-hydroxybenzoate polyprenyltransferase (EC 2.5.1.39). Genes: ubiA (AUC60_24340, A0A1Y3NUN8)
  all-trans-octaprenyl diphosphate + 4-hydroxybenzoate = 4-hydroxy-3-(all-trans-octaprenyl)benzoate + diphosphate [RHEA:27782]
Member: 2-methoxy-6-polyprenyl-1,4-benzoquinol methylase (EC 2.1.1.201); demethylmenaquinone methyltransferase (EC 2.1.1.163). Genes: ubiE (AUC60_26125, A0A1Y3NTG0)
  a 2-methoxy-6-(all-trans-polyprenyl)benzene-1,4-diol + S-adenosyl-L-methionine = a 5-methoxy-2-methyl-3-(all-trans-polyprenyl)benzene-1,4-diol + S-adenosyl-L-homocysteine + H(+) [RHEA:28286]
  a 2-demethylmenaquinol + S-adenosyl-L-methionine = a menaquinol + S-adenosyl-L-homocysteine + H(+) [RHEA:42640]
Member: 4-hydroxy-3-polyprenylbenzoate decarboxylase (EC 4.1.1.98). Genes: ubiD (AUC60_20325, A0A1Y3NWR6)
  a 4-hydroxy-3-(all-trans-polyprenyl)benzoate + H(+) = a 2-(all-trans-polyprenyl)phenol + CO2 [RHEA:41680]
Member: 3-demethylubiquinol 3-O-methyltransferase (EC 2.1.1.64); 2-polyprenyl-6-hydroxyphenol methylase (EC 2.1.1.222). Genes: ubiG (AUC60_18365, A0A1Y3NXK8)
  a 3-demethylubiquinol + S-adenosyl-L-methionine = a ubiquinol + S-adenosyl-L-homocysteine + H(+) [RHEA:44380]
  a 3-(all-trans-polyprenyl)benzene-1,2-diol + S-adenosyl-L-methionine = a 2-methoxy-6-(all-trans-polyprenyl)phenol + S-adenosyl-L-homocysteine + H(+) [RHEA:31411]
Member: 3-demethoxyubiquinol 3-hydroxylase (EC 1.14.99.60). Genes: coq7 (AUC60_14735, A0A1Y3P0A4)
  a 5-methoxy-2-methyl-3-(all-trans-polyprenyl)benzene-1,4-diol + AH2 + O2 = a 3-demethylubiquinol + A + H2O [RHEA:50908]
Other members. Genes: ubiB (AUC60_26135, A0A1Y3NTE2), ubiJ (AUC60_26130, A0A1Y3NTE7), ubiK (AUC60_19695, A0A1Y3NX57), AUC60_20395 (A0A1Y3NZY2), AUC60_20390 (A0A1Y3P0M7)
